A KEGG organism pathway
Organism: Methanothermococcus jasoni (Prokaryotes > Archaea > Methanobacteriota > Methanothermococcus)
Derived from the reference map by orthology, which does not show that the pathway is active here.
Only part of this genome's gene assignments is listed here.

Reaction sequence 1 (genes listed for only part of it)
1. IMP => N6-(1,2-Dicarboxyethyl)-AMP. GTP + IMP + L-Aspartate <=> GDP + Orthophosphate + N6-(1,2-Dicarboxyethyl)-AMP (R01135, EC 6.3.4.4). Catalysed by adenylosuccinate synthase: Mjas_01825.
2. N6-(1,2-Dicarboxyethyl)-AMP => AMP. N6-(1,2-Dicarboxyethyl)-AMP <=> Fumarate + AMP (R01083, EC 4.3.2.2). Catalysed by adenylosuccinate lyase: purB (Mjas_06370).
3. AMP <=> ADP. Reaction R00127 or R00333.
4. ADP <=> ATP. Reaction R00331.

Further reactions
5'-Phosphoribosyl-N-formylglycinamide => 2-(Formamido)-N1-(5'-phosphoribosyl)acetamidine. ATP + 5'-Phosphoribosyl-N-formylglycinamide + L-Glutamine + H2O <=> ADP + Orthophosphate + 2-(Formamido)-N1-(5'-phosphoribosyl)acetamidine + L-Glutamate (R04463, EC 6.3.5.3). Catalysed by phosphoribosylformylglycinamidine synthase subunit PurQ / glutaminase: purQ (Mjas_00905); phosphoribosylformylglycinamidine synthase subunit PurL: purL (Mjas_00415).
2-(Formamido)-N1-(5'-phosphoribosyl)acetamidine => Aminoimidazole ribotide. ATP + 2-(Formamido)-N1-(5'-phosphoribosyl)acetamidine <=> ADP + Orthophosphate + Aminoimidazole ribotide (R04208, EC 6.3.3.1). Catalysed by phosphoribosylformylglycinamidine cyclo-ligase: purM (Mjas_01225).
1-(5'-Phosphoribosyl)-5-amino-4-(N-succinocarboxamide)-imidazole <=> 1-(5'-Phosphoribosyl)-5-amino-4-imidazolecarboxamide. 1-(5'-Phosphoribosyl)-5-amino-4-(N-succinocarboxamide)-imidazole <=> Fumarate + 1-(5'-Phosphoribosyl)-5-amino-4-imidazolecarboxamide (R04559, EC 4.3.2.2). Catalysed by adenylosuccinate lyase: purB.
Xanthosine 5'-phosphate => GMP. ATP + Xanthosine 5'-phosphate + Ammonia <=> AMP + Diphosphate + GMP (R01230, EC 6.3.5.2). Catalysed by GMP synthase (glutamine-hydrolysing): guaA (Mjas_00960), Mjas_05225.
Xanthosine 5'-phosphate => GMP. ATP + Xanthosine 5'-phosphate + L-Glutamine + H2O <=> AMP + Diphosphate + GMP + L-Glutamate (R01231, EC 6.3.5.2). Catalysed by GMP synthase (glutamine-hydrolysing): guaA, Mjas_05225.
1-(5'-Phosphoribosyl)-5-amino-4-imidazolecarboxamide <=> 5-Amino-4-imidazolecarboxyamide. 1-(5'-Phosphoribosyl)-5-amino-4-imidazolecarboxamide + Diphosphate <=> 5-Amino-4-imidazolecarboxyamide + 5-Phospho-alpha-D-ribose 1-diphosphate (R04378, EC 2.4.2.7). Catalysed by adenine phosphoribosyltransferase: hpt (Mjas_07455).
AMP <=> Adenine. AMP + Diphosphate <=> Adenine + 5-Phospho-alpha-D-ribose 1-diphosphate (R00190, EC 2.4.2.7). Catalysed by adenine phosphoribosyltransferase: hpt.
N6-Succino-2-amino-2'-deoxyadenylate => dZMP. N6-Succino-2-amino-2'-deoxyadenylate <=> dZMP + Fumarate (R12851, EC 4.3.2.2). Catalysed by adenylosuccinate lyase: purB.

Name of this pathway: Purine metabolism - Methanothermococcus jasoni
KEGG pathway meax00230
Class: Metabolism > Nucleotide metabolism

Modules complete in this genome
Adenine ribonucleotide biosynthesis, IMP => ADP,ATP (M00049)
